Inorganic Ion Transport and Metabolism in Magnetospirillum caucaseum SO 1
Subsystem of EMBL GEMs Magnetospirillum caucaseum SO 1, a genome-scale metabolic model of Magnetospirillum caucaseum SO 1. It holds 30 reactions and 42 genes.
The model file names no subsystems; reactions are grouped by the subsystem or pathway that their identifiers have in BiGG, VMH, KEGG or MetaCyc, so a group may be only a fragment of its pathway.

1. Arsenate reductase (ASR), EC 1.20.4.1
   Arsenate + 2 Reduced glutathione -> Arsenite + Oxidized glutathione + H2O  (cytosol)
   Genes: WP_008621541.1

2. Calcium / sodium antiporter (1:1) (CAt6pp)
   Calcium [cytosol] + Sodium [periplasm] <-> Sodium [cytosol] + Calcium [periplasm]

3. Chloride transport out via proton antiport (2:1) (periplasm) (CLt3_2pp)
   H+ [cytosol] + 2 Chloride [periplasm] -> 2 Chloride [cytosol] + H+ [periplasm]

4. Iron (III) transport via ABC system (periplasm to cytoplasm) (FE3abcpp), EC 3.6.3.30
   ATP [cytosol] + H2O [cytosol] + Fe3+ [periplasm] -> ADP [cytosol] + Fe3+ [cytosol] + H+ [cytosol] + Phosphate [cytosol]
   Genes: WP_008619971.1 and WP_008619973.1 and WP_008619974.1

5. Enterochelin transport (secretion periplasm) (FEENTERtex)
   Enterochelin [periplasm] + H+ [periplasm] -> H+ [cytosol] + Enterochelin [extracellular space]
   Genes: WP_008613490.1

6. Magnesium (+2) transport in via diffusion (MG2tpp)
   Magnesium [periplasm] -> Magnesium [cytosol]
   Genes: WP_008619414.1

7. Magnesium (Mg+2) ABC transporter (ubtake, periplasm) (MG2uabcpp), EC 3.6.3.2
   ATP [cytosol] + H2O [cytosol] + Magnesium [periplasm] -> ADP [cytosol] + H+ [cytosol] + Magnesium [cytosol] + Phosphate [cytosol]
   Genes: WP_008619447.1 or WP_008621795.1

8. Manganese (Mn+2) transport out via proton antiport (periplasm) (MN2t3pp)
   Mn2+ [cytosol] + H+ [periplasm] -> H+ [cytosol] + Mn2+ [periplasm]
   Genes: WP_008615089.1 or WP_008617026.1 or WP_008619355.1

9. Molybdate transport via ABC system (periplasm) (MOBDabcpp), EC 3.6.3.29
   ATP [cytosol] + H2O [cytosol] + Molybdate [periplasm] -> ADP [cytosol] + H+ [cytosol] + Molybdate [cytosol] + Phosphate [cytosol]
   Genes: (WP_008616773.1 and WP_008619861.1 and WP_085988765.1) or (WP_008616900.1 and WP_008616902.1 and WP_008618287.1) or (WP_008616773.1 and WP_008616774.1 and WP_008619861.1 and WP_085988765.1) or (WP_008616773.1 and WP_008619506.1 and WP_008619861.1 and WP_085988765.1) or (WP_008619506.1 and WP_008619511.1 and WP_040476700.1 and WP_052004299.1)

10. Sodium transport out via proton antiport (cytoplasm to periplasm) (NAt3pp)
   Sodium [cytosol] + H+ [periplasm] -> H+ [cytosol] + Sodium [periplasm]
   Genes: WP_008613415.1 or WP_008613758.1 or WP_008616636.1 or WP_081608834.1

11. Ammonia reversible transport (periplasm) (NH4tpp)
   Ammonium [periplasm] <-> Ammonium [cytosol]
   Genes: WP_052004346.1 (can also be spontaneous)

12. Phosphate reversible transport via symport (periplasm) (PIt2rpp)
   H+ [periplasm] + Phosphate [periplasm] <-> H+ [cytosol] + Phosphate [cytosol]
   Genes: WP_008618772.1

13. Salmochelin S4 Fe III transport via ABC system periplasm (SALCHS4FEabcpp)
   ATP [cytosol] + H2O [cytosol] + Salmochelin-S4-Fe-III [periplasm] -> ADP [cytosol] + H+ [cytosol] + Phosphate [cytosol] + Salmochelin-S4-Fe-III [cytosol]

14. Salmochelin S4 Fe III reduction Fe III unloading (SALCHS4FER1)
   FADH2 + 2 Salmochelin-S4-Fe-III -> FAD + 2 Fe2+ + 2 H+ + 2 Salmochelin-S4  (cytosol)

15. Iron (Fe+2) transport out via proton antiport (periplasm) (FE2t3pp)
   Fe2+ [cytosol] + H+ [periplasm] -> H+ [cytosol] + Fe2+ [periplasm]
   Genes: WP_008617026.1

16. Iron (II) transport via ABC system (periplasm) (FE2abcpp)
   ATP [cytosol] + H2O [cytosol] + Fe2+ [periplasm] -> ADP [cytosol] + Fe2+ [cytosol] + H+ [cytosol] + Phosphate [cytosol]
   Genes: WP_008615855.1

17. Salmochelin S4 transport secretion periplasm (SALCHS4tex)
   H+ [periplasm] + Salmochelin-S4 [periplasm] -> H+ [cytosol] + Salmochelin-S4 [extracellular space]

18. Sulfate transport via ABC system (periplasm) (SULabcpp), EC 3.6.3.25
   ATP [cytosol] + H2O [cytosol] + Sulfate [periplasm] -> ADP [cytosol] + H+ [cytosol] + Phosphate [cytosol] + Sulfate [cytosol]
   Genes: (WP_008616773.1 and WP_008619861.1 and WP_085988765.1) or (WP_008616900.1 and WP_008616902.1 and WP_008618287.1) or (WP_008616773.1 and WP_008616774.1 and WP_008619861.1 and WP_085988765.1) or (WP_008616773.1 and WP_008619506.1 and WP_008619861.1 and WP_085988765.1) or (WP_008619506.1 and WP_008619511.1 and WP_040476700.1 and WP_052004299.1)

19. Thiosulfate transport via ABC system (periplasm) (TSULabcpp), EC 3.6.3.25
   ATP [cytosol] + H2O [cytosol] + Thiosulfate [periplasm] -> ADP [cytosol] + H+ [cytosol] + Phosphate [cytosol] + Thiosulfate [cytosol]
   Genes: (WP_008616773.1 and WP_008619861.1 and WP_085988765.1) or (WP_008616773.1 and WP_008616774.1 and WP_008619861.1 and WP_085988765.1) or (WP_008616773.1 and WP_008619506.1 and WP_008619861.1 and WP_085988765.1) or (WP_008619506.1 and WP_008619511.1 and WP_040476700.1 and WP_052004299.1)

20. Cadmium (Cd+2) transport out via proton antiport (periplasm) (CD2t3pp)
   Cadmium [cytosol] + H+ [periplasm] -> H+ [cytosol] + Cadmium [periplasm]
   Genes: WP_008615089.1 or WP_008617026.1 or WP_008619355.1

21. Cadmium (+2) transport in via permease (no H+) (CD2tpp)
   Cadmium [periplasm] -> Cadmium [cytosol]

22. Cobalt (Co+2) transport out via proton antiport (periplasm) (COBALT2t3pp)
   Co2+ [cytosol] + H+ [periplasm] -> H+ [cytosol] + Co2+ [periplasm]
   Genes: WP_008615089.1 or WP_008617026.1 or WP_008619355.1

23. Cobalt transport in via permease (no H+) (COBALT2tpp)
   Co2+ [periplasm] -> Co2+ [cytosol]
   Genes: WP_008619414.1

24. Potassium ABC transporter (periplasm) (Kabcpp), EC 3.6.3.12
   ATP [cytosol] + H2O [cytosol] + Potassium [periplasm] -> ADP [cytosol] + H+ [cytosol] + Potassium [cytosol] + Phosphate [cytosol]
   Genes: WP_008618276.1 and WP_008618279.1 and WP_008618281.1

25. Potassium transport out via proton antiport (periplasm) (Kt3pp)
   Potassium [cytosol] + H+ [periplasm] -> H+ [cytosol] + Potassium [periplasm]
   Genes: WP_008614884.1 or WP_008619109.1 or WP_081608834.1

26. Potassium transport in via proton symport (periplasm) (Kt2pp)
   H+ [periplasm] + Potassium [periplasm] -> H+ [cytosol] + Potassium [cytosol]
   Genes: WP_008616987.1 or WP_008616988.1 or WP_008617628.1 or WP_008618860.1 or (WP_008616437.1 and WP_008617628.1)

27. Nickle (Ni+2) transport out via proton antiport (periplasm) (NI2t3pp)
   Nickel [cytosol] + H+ [periplasm] -> H+ [cytosol] + Nickel [periplasm]
   Genes: WP_008615089.1 or WP_008617026.1 or WP_008619355.1

28. Nickel (+2) transport in via permease (no H+) (NI2tpp)
   Nickel [periplasm] -> Nickel [cytosol]
   Genes: WP_008619414.1

29. Zinc (Zn+2) transport out via proton antiport (periplasm) (ZN2t3pp)
   Zinc [cytosol] + H+ [periplasm] -> H+ [cytosol] + Zinc [periplasm]
   Genes: WP_008615089.1 or WP_008617026.1 or WP_008619355.1

30. Zinc (Zn+2) transport via ABC system (periplasm) (ZNabcpp), EC 3.6.3.5
   ATP [cytosol] + H2O [cytosol] + Zinc [periplasm] -> ADP [cytosol] + H+ [cytosol] + Phosphate [cytosol] + Zinc [cytosol]
   Genes: WP_008621799.1 and WP_008621800.1 and WP_008621802.1